A KEGG organism pathway
Organism: Candidatus Velamenicoccus archaeovorus (Prokaryotes > Bacteria > Omnitrophota > Velamenicoccus)
Genes are placed on KEGG's reference pathway by orthology. The organism may not use every step.
Only part of this genome's gene assignments is listed here.

Reaction sequence 1:
1. Acetyl-CoA <=> Acetyl phosphate. Acetyl-CoA + Orthophosphate <=> CoA + Acetyl phosphate (R00230, EC 2.3.1.8). Catalysed by phosphate acetyltransferase: BU251_02100.
2. Acetyl phosphate <=> Acetate. ATP + Acetate <=> ADP + Acetyl phosphate (R00315, EC 2.7.2.1). Catalysed by acetate kinase: BU251_02105.

This pathway is Taurine and hypotaurine metabolism - Candidatus Velamenicoccus archaeovorus.
KEGG pathway vai00430
Class: Metabolism > Metabolism of other amino acids

Modules complete in this genome:
* Phosphate acetyltransferase-acetate kinase pathway, acetyl-CoA => acetate (M00579)
